Protein translocation > chloroplast > thylakoid membrane SRP insertion system > stromal sorting factor (STIC2)
Sorghum bicolor, MapMan bin assignment (PLAZA 5.0)

Identifier: 23.1.7.2
Parent bin: Protein translocation > chloroplast > thylakoid membrane SRP insertion system

Genes assigned to this bin (1):
- LOC8077624 (nucleoid-associated protein At2g24020, chloroplastic)
